Organism: Sorghum bicolor
Source: MapMan bin assignment (PLAZA 5.0)

Genes assigned to this bin (2):
- LOC8080458 (F-box protein At1g78280)
- LOC8062640 (F-box protein At5g06550)

MapMan bin: Chromatin organisation > post-translational histone modification > histone lysine methylation > JmjC group histone demethylase activities > histone demethylase (JMJD6)
Identifier: 12.3.3.8.3
Parent bin: Chromatin organisation > post-translational histone modification > histone lysine methylation > JmjC group histone demethylase activities
